One subsystem of Path2Models BMID000000140883, a genome-scale metabolic model of Methanopyrus kandleri (strain AV19 / DSM 6324 / JCM 9639 / NBRC 100938): 3 reactions and 4 genes.
The model assigns no subsystems; reactions are grouped by the KEGG pathway of their KEGG reaction, so a group may be only a fragment of its pathway. Arrows are two-way because the pipeline did not curate directions.

- H(+) + ADP + phosphate + UDP-N-acetylmuramoyl-L-alanyl-D-glutamate(4-) <-> UDP-N-acetylmuramoyl-L-alaninate(3-) + ATP + D-glutamate in the intracellular. UDP-N-acetylmuramoyl-L-alanine:D-glutamate ligase(ADP-forming) (EC 6.3.2.9), encoded by MK_RS05265 or pmurD1. KEGG R02783.
- H(+) + UDP-N-acetylmuramoyl-L-alaninate(3-) + ADP + phosphate <-> ATP + L-alanine zwitterion + UDP-N-acetyl-alpha-D-muramate in the intracellular. UDP-N-acetylmuramate:L-alanine ligase (ADP-forming) (EC 6.3.2.8), encoded by pmurC. KEGG R03193.
- H2O + L-glutamine zwitterion <-> NH4(+) + L-glutamate in the intracellular. L-Glutamine amidohydrolase (EC 1.4.1.13, 1.4.7.1, 3.5.1.2, 3.5.1.38, 4.3.3.6, 6.3.5.4, 6.3.5.5), encoded by glnA. KEGG R00256.

Genes: pmurC, MK_RS05265, pmurD1, glnA

Subsystem: D-Glutamine and D-glutamate metabolism